A KEGG organism pathway
Organism: Corynebacterium aquilae (Prokaryotes > Bacteria > Actinomycetota > Corynebacterium)
The steps and any description are KEGG's general ones. This genome's genes are matched to them by orthology.

## Interactions and regulation (reference wiring, genes placed by orthology)
  Key: -> activation, -| inhibition, => induced expression, =| repressed expression, --- binding, -+- dissociation, ..> indirect effect, -/- lost interaction, ... state change.
  CAQU_10270 [MMAB] -> Cob(II)alamin (binding/association)
  Cobamide coenzyme -> CAQU_06500 [MUT]/CAQU_06505 [MUT]
  Cobamide coenzyme --- CAQU_06495 [MMAA]
  CAQU_06495 [MMAA] --- CAQU_06500 [MUT]/CAQU_06505 [MUT]

## Genes
  CAQU_10270: Cob(I)yrinic acid a,c-diamide adenosyltransferase [K00798; EC 2.5.1.17]
  CAQU_06495: arginine transporter [K07588; EC 3.6.5.-]
  CAQU_06500: methylmalonyl-CoA mutase [K01847; EC 5.4.99.2]
  CAQU_06505: methylmalonyl-CoA mutase [K01847; EC 5.4.99.2]
  CAQU_06395: methionine synthase [K00548; EC 2.1.1.13]

This pathway is Cobalamin transport and metabolism - Corynebacterium aquilae.
KEGG pathway caqu04980
Class: Organismal Systems > Digestive system
